Organism: Limnobaculum parvum HYN0051, genome GCF_003096015.2 (Gammaproteobacteria); 9 of 11 orthologous groups of one pathway present.

- MurB, UDP-N-acetylmuramate dehydrogenase (COG0812; 1.3.1.98): HYN51_RS00875 (WP_108901124.1, 345 aa)
- MurC, UDP-N-acetylmuramate-alanine ligase (COG0773; EC 6.3.2.8): HYN51_RS01775 (WP_108901270.1, 457 aa), HYN51_RS11540 (WP_230514062.1, 476 aa)
- MurD, UDP-N-acetylmuramoylalanine-D-glutamate ligase (COG0771; EC 6.3.2.9): HYN51_RS11555 (WP_108900163.1, 439 aa)
- MurE, UDP-N-acetylmuramyl tripeptide synthase (COG0769; EC 6.3.2.13): HYN51_RS11570 (WP_108900166.1, 499 aa)
- MurF, UDP-N-acetylmuramyl pentapeptide synthase (COG0770; EC 6.3.2.10): HYN51_RS11565 (WP_108900165.1, 458 aa)
- Rfe, UDP-N-acetylmuramyl pentapeptide phosphotransferase/UDP-N-acetylglucosamine-1-phosphate transferase (COG0472; EC 2.7.8.13): HYN51_RS01375 (WP_192878431.1, 356 aa), HYN51_RS11560 (WP_108900164.1, 360 aa), HYN51_RS15655 (WP_108900869.1, 365 aa)
- MurG, UDP-N-acetylglucosamine:LPS N-acetylglucosamine transferase (COG0707; EC 2.4.1.227): HYN51_RS11545 (WP_108900161.1, 352 aa)
- DdlA, D-alanine-D-alanine ligase (COG1181; EC 6.3.2.4): HYN51_RS11535 (WP_108900160.1, 303 aa)
- Alr, Alanine racemase (COG0787; EC 5.1.1.1): HYN51_RS13695 (WP_108900533.1, 358 aa)
Not found in this genome: MurA (COG0766), MurI (COG0796)

Pathway or system: Mureine biosynthesis.
